modelc (27410/27410-group-assigment-12): Methylglyoxal Metabolism
Organism: Vibrio natriegens NBRC 15636 = ATCC 14048 = DSM 759
5 reactions and 9 genes.
The model file names no subsystems; reactions are grouped by the subsystem or pathway that their identifiers have in BiGG, VMH, KEGG or MetaCyc, so a group may be only a fragment of its pathway.

reaction | equation | compartment | EC | gene rule | PMID
Lacaldehyde reductase (R-propane-1,2-diol forming) | H+ + D-Lactaldehyde + NADH ⇌ (R)-Propane-1,2-diol + NAD+ | cytosol | 1.1.1.77 | WP_020335258.1 | -
Methylglyoxal synthase | Dihydroxyacetone phosphate → Methylglyoxal + Phosphate | cytosol | 4.2.3.3 | WP_014234063.1 (can also be spontaneous) | -
Aldose reductase (methylglyoxal) | H+ + Methylglyoxal + NADPH → Acetol + NADP+ | cytosol | 1.1.1.- | WP_020333743.1 or WP_020334187.1 or WP_020335920.1 | -
Lactoylglutathione lyase | Reduced glutathione + Methylglyoxal → (R)-S-Lactoylglutathione | cytosol | 4.4.1.5 | WP_014232544.1 or WP_020333450.1 | -
Hydroxyacylglutathione hydrolase | H2O + (R)-S-Lactoylglutathione → Reduced glutathione + H+ + D-Lactate | cytosol | 3.1.2.6 | WP_020335130.1 or WP_020335539.1 | -

Genes: WP_020333743.1, WP_020334187.1, WP_020335920.1, WP_020335130.1, WP_020335539.1, WP_020335258.1, WP_014232544.1, WP_020333450.1, WP_014234063.1